Carbohydrate-active enzymes of one genome, by CAZy family (locus or protein name [GenBank protein]).
Glycoside Hydrolases (GH) in 15 proteins; GlycosylTransferases (GT) in 24 proteins; Carbohydrate Esterases (CE) in 2 proteins; Carbohydrate-Binding Modules (CBM) in 2 proteins

GH1 (1): TthHB8_30750 [BDE46389.1]
GH2 (2): TthHB8_31300 [BDE46444.1]; TthHB8_31280 [BDE46442.1]
GH13 (4): TthHB8_15480 [BDE45905.1]; TthHB8_04870 [BDE44844.1]; TthHB8_16320 [BDE45989.1]; TthHB8_04830 [BDE44840.1]
GH23 (1): TthHB8_14550 [BDE45812.1]
GH31 (1): TthHB8_31290 [BDE46443.1]
GH36 (1): TthHB8_30470 [BDE46361.1]
GH57 (2): TthHB8_18860 [BDE46243.1]; TthHB8_01590 [BDE44516.1]
GH63 (1): TthHB8_09670 (fragment) [BDE45324.1]
GH77 (1): TthHB8_12480 [BDE45605.1]
GH130 (1): TthHB8_05180 [BDE44875.1]
GT2 (6): TthHB8_08860 [BDE45243.1]; TthHB8_07470 [BDE45104.1]; TthHB8_30560 [BDE46370.1]; TthHB8_08820 [BDE45239.1]; TthHB8_08560 [BDE45213.1]; TthHB8_40550 [BDE46628.1]
GT4 (9): TthHB8_06510 [BDE45008.1]; TthHB8_06520 (fragment) [BDE45009.1]; TthHB8_06540 [BDE45011.1]; TthHB8_06530 [BDE45010.1]; TthHB8_08880 [BDE45245.1]; TthHB8_10980 [BDE45455.1]; TthHB8_08830 [BDE45240.1]; TthHB8_17380 [BDE46095.1]; TthHB8_17360 [BDE46093.1]
GT5 (1): TthHB8_00180 (GlgA) [BDE44375.1]
GT20 (1): TthHB8_04850 (fragment) [BDE44842.1]
GT26 (1): TthHB8_04250 [BDE44782.1]
GT28 (1): TthHB8_10730 (MurG) [BDE45430.1]
GT35 (1): TthHB8_11610 [BDE45518.1]
GT51 (1): TthHB8_11720 [BDE45529.1]
GT55 (1): TthHB8_09430 [BDE45300.1]
GT119 (2): TthHB8_10720 [BDE45429.1]; TthHB8_12280 [BDE45585.1]
CE4 (1): TthHB8_08800 [BDE45237.1]
CE14 (1): TthHB8_11890 [BDE45546.1]
CBM50+CBM50 (1): TthHB8_02690 [BDE44626.1]
CBM50+CBM50+CBM50 (1): TthHB8_07080 [BDE45065.1]

This is Thermus thermophilus HB8_001.